Alanine, aspartate and glutamate metabolism in Burkholderia thailandensis (strain E264 / ATCC 700388 / DSM 13276 / CIP 106301)
Subsystem of Path2Models BMID000000141841, a genome-scale metabolic model of Burkholderia thailandensis (strain E264 / ATCC 700388 / DSM 13276 / CIP 106301). It holds 32 reactions and 64 genes.
The model assigns no subsystems; reactions are grouped by the KEGG pathway of their KEGG reaction, so a group may be only a fragment of its pathway. Arrows are two-way because the pipeline did not curate directions.

- H2O + L-glutamine zwitterion + 5-phosphoribosyl diphosphate <-> diphosphate(3-) + 5-phosphonato-D-ribosylaminium(1-) + L-glutamate in the intracellular. 5-phosphoribosylamine:diphosphate phospho-alpha-D-ribosyltransferase (glutamate-amidating) (EC 2.4.2.14), encoded by purF or MetaCyc_GJMY_4030_MONOMER. KEGG R01072.
- H2O + 2 ATP + L-glutamine zwitterion + bicarbonate <-> 2 H(+) + carbamoyl phosphate(2-) + 2 ADP + L-glutamate + phosphate in the intracellular. hydrogen-carbonate:L-glutamine amido-ligase (ADP-forming, carbamate-phosphorylating) (EC 6.3.5.5), encoded by carB or carA or MetaCyc_GJMY_2782_MONOMER or MetaCyc_GJMY_2784_MONOMER. KEGG R00575.
- H(+) + N-carbamoyl-L-aspartate(2-) + phosphate <-> carbamoyl phosphate(2-) + L-aspartate(1-) in the intracellular. carbamoyl-phosphate:L-aspartate carbamoyltransferase (EC 2.1.3.2), encoded by BTH_RS19675 or BTH_RS06170 or MetaCyc_GJMY_1465_MONOMER or MetaCyc_GJMY_4547_MONOMER. KEGG R01397.
- H(+) + IMP(2-) + L-aspartate(1-) + GTP <-> 2 H(+) + GDP(2-) + N(6)-(1,2-dicarboxylatoethyl)-AMP(4-) + phosphate in the intracellular. IMP:L-aspartate ligase (GDP-forming) (EC 6.3.4.4), encoded by BTH_RS23640 or BTH_RS30435 or MetaCyc_GJMY_5347_MONOMER or MetaCyc_GJMY_2246_MONOMER. KEGG R01135.
- AMP + fumarate(2-) <-> N(6)-(1,2-dicarboxylatoethyl)-AMP(4-) in the intracellular. N6-(1,2-dicarboxyethyl)AMP AMP-lyase (fumarate-forming) (EC 4.3.2.2), encoded by purB or MetaCyc_GJMY_1221_MONOMER. KEGG R01083.
- H2O + ATP + L-glutamine zwitterion + L-aspartate(1-) <-> H(+) + diphosphate(3-) + AMP + L-asparagine zwitterion + L-glutamate in the intracellular. L-aspartate:L-glutamine amido-ligase (AMP-forming) (EC 6.3.5.4), encoded by asnB or asnB or BTH_RS23255 or BTH_RS27545 or BTH_RS27550 or MetaCyc_GJMY_2441_MONOMER or MetaCyc_GJMY_3576_MONOMER or MetaCyc_GJMY_5092_MONOMER. KEGG R00578.
- NH4(+) + L-aspartate(1-) <-> L-asparagine zwitterion + H2O in the intracellular. L-Asparagine amidohydrolase (EC 3.5.1.1, 3.5.1.38, 3.5.5.4), encoded by BTH_RS23255 or asnB or asnB or MetaCyc_GJMY_4454_MONOMER or MetaCyc_GJMY_2167_MONOMER. KEGG R00485.
- H(+) + diphosphate(3-) + AMP + L-asparagine zwitterion <-> NH4(+) + ATP + L-aspartate(1-) in the intracellular. L-aspartate:ammonia ligase (AMP-forming) (EC 6.3.1.1, 6.3.5.4), encoded by BTH_RS23255 or asnB or asnB or MetaCyc_GJMY_2441_MONOMER or MetaCyc_GJMY_3576_MONOMER or MetaCyc_GJMY_5092_MONOMER. KEGG R00483.
- D-aspartate(1-) <-> L-aspartate(1-) in the intracellular. aspartate racemase (EC 5.1.1.13), encoded by BTH_RS05930 or MetaCyc_GJMY_4500_MONOMER. KEGG R00491.
- H2O + dioxygen + L-aspartate(1-) <-> NH4(+) + hydrogen peroxide + oxaloacetate in the intracellular. L-Aspartic acid:oxygen oxidoreductase (deaminating) (EC 1.4.3.15, 1.4.3.16, 1.4.3.2), encoded by nadB. KEGG R00357.
- H2O + L-alanine zwitterion + NAD(+) <-> H(+) + NADH(2-) + NH4(+) + pyruvate in the intracellular. L-Alanine:NAD+ oxidoreductase (deaminating) (EC 1.4.1.1), encoded by ald or BTH_RS23395 or MetaCyc_GJMY_4265_MONOMER. KEGG R00396.
- 2 H(+) + NADH(2-) + succinate(2-) <-> 4-oxobutanoate + H2O + NAD(+) in the intracellular. Succinate-semialdehyde:NAD+ oxidoreductase (EC 1.2.1.16, 1.2.1.24), encoded by gabD. KEGG R00713.
- H(+) + NADH(2-) + 2-oxoglutarate + L-glutamine zwitterion <-> NAD(+) + 2 L-glutamate in the intracellular. L-glutamate:NAD+ oxidoreductase (transaminating) (EC 1.4.1.14), encoded by BTH_RS27545 or BTH_RS27550 or BTH_RS18435 or asnB or asnB or MetaCyc_GJMY_3014_MONOMER. KEGG R00093.
- pyruvate + L-glutamate <-> 2-oxoglutarate + L-alanine zwitterion in the intracellular. L-Alanine:2-oxoglutarate aminotransferase (EC 2.6.1.2), encoded by BTH_RS23395 or ald or MetaCyc_GJMY_2198_MONOMER. KEGG R00258.
- H(+) + 2-oxoglutarate + L-glutamine zwitterion + NADPH <-> NADP(+) + 2 L-glutamate in the intracellular. L-Glutamate:NADP+ oxidoreductase (transaminating) (EC 1.4.1.13), encoded by BTH_RS27545 or BTH_RS27550 or BTH_RS18435 or asnB or asnB or MetaCyc_GJMY_3014_MONOMER or MetaCyc_GJMY_3013_MONOMER. KEGG R00114.
- H2O + NAD(+) + L-glutamate <-> H(+) + NADH(2-) + NH4(+) + 2-oxoglutarate in the intracellular. L-glutamate:NAD+ oxidoreductase (deaminating) (EC 1.4.1.2, 1.4.1.3, 1.4.1.4), encoded by BTH_RS18435 or BTH_RS27545 or BTH_RS27550. KEGG R00243.
- H2O + NADP(+) + L-glutamate <-> H(+) + NH4(+) + 2-oxoglutarate + NADPH in the intracellular. L-Glutamate:NADP+ oxidoreductase (deaminating) (EC 1.4.1.13, 1.4.1.2, 1.4.1.3, 1.4.1.4), encoded by BTH_RS18435 or BTH_RS27545 or BTH_RS27550 or MetaCyc_GJMY_1224_MONOMER or MetaCyc_GJMY_3014_MONOMER or MetaCyc_GJMY_3013_MONOMER. KEGG R00248.
- 4-oxobutanoate + L-glutamate <-> 4-aminobutanoate + 2-oxoglutarate in the intracellular. 4-aminobutanoate:2-oxoglutarate aminotransferase (EC 2.6.1.19), encoded by BTH_RS10845 or MetaCyc_GJMY_5462_MONOMER. KEGG R01648.
- 4-oxobutanoate + L-alanine zwitterion <-> 4-aminobutanoate + pyruvate in the intracellular. 4-aminobutyrate transaminase (pyruvate dependent) (EC 2.6.1.-, 2.6.1.96), encoded by BTH_RS10845. KEGG R10178.
- pyruvate + glycine <-> L-alanine zwitterion + glyoxylate in the intracellular. L-Alanine:glyoxylate aminotransferase (EC 2.6.1.44), encoded by BTH_RS23395 or ald or MetaCyc_GJMY_1404_MONOMER. KEGG R00369.
- pyruvate + L-aspartate(1-) <-> L-alanine zwitterion + oxaloacetate in the intracellular. L-alanine:oxaloacetate aminotransferase (EC 2.6.1.12), encoded by BTH_RS23395 or ald. KEGG R00400.
- oxaloacetate + L-glutamate <-> 2-oxoglutarate + L-aspartate(1-) in the intracellular. L-Aspartate:2-oxoglutarate aminotransferase (EC 2.6.1.1), encoded by BTH_RS23395 or MetaCyc_GJMY_4936_MONOMER. KEGG R00355.
- H(+) + diphosphate(3-) + AMP + (N(omega)-L-arginino)succinate(1-) <-> L-citrulline zwitterion + ATP + L-aspartate(1-) in the intracellular. L-Citrulline:L-aspartate ligase (AMP-forming) (EC 6.3.4.5), encoded by argG or MetaCyc_GJMY_279_MONOMER. KEGG R01954.
- H2O + N-acetyl-L-aspartate(2-) <-> acetate + L-aspartate(1-) in the intracellular. N-Acetyl-L-aspartate amidohydrolase (EC 3.5.1.15), encoded by MetaCyc_GJMY_5476_MONOMER. KEGG R00488.
- H(+) + L-glutamine zwitterion + ADP + phosphate <-> NH4(+) + ATP + L-glutamate in the intracellular. L-Glutamate:ammonia ligase (ADP-forming) (EC 6.3.1.2), encoded by BTH_RS21540 or glnA or BTH_RS09955 or BTH_RS09160 or MetaCyc_GJMY_5289_MONOMER or MetaCyc_GJMY_1828_MONOMER or MetaCyc_GJMY_1844_MONOMER. KEGG R00253.
- H2O + L-glutamine zwitterion <-> NH4(+) + L-glutamate in the intracellular. L-Glutamine amidohydrolase (EC 1.4.1.13, 1.4.7.1, 3.5.1.2, 3.5.1.38, 4.3.3.6, 6.3.5.4, 6.3.5.5), encoded by BTH_RS09160 or BTH_RS21540 or glnA or BTH_RS09955 or MetaCyc_GJMY_5127_MONOMER or MetaCyc_GJMY_2441_MONOMER or MetaCyc_GJMY_3014_MONOMER or MetaCyc_GJMY_2782_MONOMER or MetaCyc_GJMY_2784_MONOMER or MetaCyc_GJMY_3013_MONOMER or MetaCyc_GJMY_3576_MONOMER or MetaCyc_GJMY_5092_MONOMER or MetaCyc_GJMY_5131_MONOMER. KEGG R00256.
- 2 H2O + (S)-1-pyrroline-5-carboxylate + NAD(+) <-> H(+) + NADH(2-) + L-glutamate in the intracellular. (S)-1-pyrroline-5-carboxylate:NAD+ oxidoreductase (EC 1.5.1.-, 1.5.1.12), encoded by putA. KEGG R00707.
- 2 H2O + (S)-1-pyrroline-5-carboxylate + NADP(+) <-> H(+) + NADPH + L-glutamate in the intracellular. (S)-1-pyrroline-5-carboxylate:NADP+ oxidoreductase (EC 1.5.1.12), encoded by putA or MetaCyc_GJMY_3301_MONOMER. KEGG R00708.
- L-glutamine zwitterion + beta-D-fructofuranose 6-phosphate(2-) <-> 2-ammonio-2-deoxy-D-glucopyranose 6-phosphate(1-) + L-glutamate in the intracellular. L-glutamine:D-fructose-6-phosphate isomerase (deaminating) (EC 2.6.1.16), encoded by glmS or glmS or MetaCyc_GJMY_288_MONOMER or MetaCyc_GJMY_3692_MONOMER. KEGG R00768.
- 3 H(+) + carbamoyl phosphate(2-) + 2 ADP + phosphate <-> CO(2) + NH4(+) + H2O + 2 ATP in the intracellular. Carbon-dioxide:ammonia ligase (ADP-forming,carbamate-phosphorylating) (EC 6.3.4.16), encoded by arcC. KEGG R00149.
- 2 H(+) + succinate(2-) + NADPH <-> 4-oxobutanoate + H2O + NADP(+) in the intracellular. Succinate-semialdehyde:NADP+ oxidoreductase (EC 1.2.1.16, 1.2.1.79), encoded by gabD or MetaCyc_GJMY_5463_MONOMER. KEGG R00714.
- L-argininium(1+) + fumarate(2-) <-> (N(omega)-L-arginino)succinate(1-) in the intracellular. 2-(Nomega-L-arginino)succinate arginine-lyase (fumarate-forming) (EC 4.3.2.1), encoded by argH or BTH_RS22290 or MetaCyc_GJMY_1972_MONOMER or MetaCyc_GJMY_864_MONOMER. KEGG R01086.